Protein translocation > peroxisome > importomer translocation system > receptor export system > Pex1-Pex6 subcomplex > component Pex6
Saccharum spontaneum, MapMan bin assignment (PLAZA 5.0)

Identifier: 23.4.1.5.1.2
Parent bin: Protein translocation > peroxisome > importomer translocation system > receptor export system > Pex1-Pex6 subcomplex

Genes assigned to this bin (4):
Sspon.05G0002750-2C, Sspon.05G0023220-1B, Sspon.05G0023220-1P, Sspon.05G0023220-2D
